Organism: Homo sapiens
Evidence: text mining, prediction, high-throughput screens or automatic expansion of pathway diagrams; not curated as such by hand

Text-mined or predicted regulation:
- Transcription factors without a cited paper, each regulates transcription of [this gene product]: CBX2 [ReMap, DoRothEA confidence D]; CEBPA, ETS1, FOS, HNF4A, PRDM14, STAT1, TFAP2C [PAZAR, DoRothEA confidence D]; CTCF [JASPAR, PAZAR, DoRothEA confidence C]; E2F6 [ENCODE-distal]; EGR1 [ENCODE-distal, HOCOMOCO, PAZAR, DoRothEA confidence C]

Target: LIMS2
Identifier: Q7Z4I7
Protein name: LIM and senescent cell antigen-like-containing domain protein 2